L-leucine biosynthesis in Phenylobacterium parvum

Class: Amino-acid biosynthesis. Proteins placed by automatic annotation (unreviewed entries).

Sub-pathway: L-leucine from 3-methyl-2-oxobutanoate
Step 1 of 4: 2-isopropylmalate synthase (EC 2.3.3.13). Genes: leuA (HYN04_04230, A0A2Z3HUH2)
  3-methyl-2-oxobutanoate + acetyl-CoA + H2O = (2S)-2-isopropylmalate + CoA + H(+) [RHEA:21524]
Step 2 of 4: 3-isopropylmalate dehydratase (EC 4.2.1.33). Genes: leuD (HYN04_12260, A0A2Z3HUC7), leuC (HYN04_12270, A0A2Z3HUD5)
  (2R,3S)-3-isopropylmalate = (2S)-2-isopropylmalate [RHEA:32287]
Step 3 of 4: 3-isopropylmalate dehydrogenase (EC 1.1.1.85). Genes: leuB (HYN04_12250, A0A2Z3HQ17)
  (2R,3S)-3-isopropylmalate + NAD(+) = 4-methyl-2-oxopentanoate + CO2 + NADH [RHEA:32271]
Step 4 of 4: branched-chain-amino-acid transaminase (EC 2.6.1.42). Genes: ilvE (HYN04_03440, A0A2Z3I0F4)
  L-valine + 2-oxoglutarate = 3-methyl-2-oxobutanoate + L-glutamate [RHEA:24813]
  L-isoleucine + 2-oxoglutarate = (S)-3-methyl-2-oxopentanoate + L-glutamate [RHEA:24801]
  L-leucine + 2-oxoglutarate = 4-methyl-2-oxopentanoate + L-glutamate [RHEA:18321]
